# Pentose and glucuronate interconversions - Candidatus Nitrosopelagicus brevis
KEGG pathway nbv00040
Organism: Candidatus Nitrosopelagicus brevis (Prokaryotes > Archaea > Nitrososphaerota > Nitrosopelagicus)
The steps and any description are KEGG's general ones. This genome's genes are matched to them by orthology.
Class: Metabolism > Carbohydrate metabolism

[Reactions]
- UDP-glucose <=> UDP-glucuronate. UDP-glucose + H2O + 2 NAD+ <=> UDP-glucuronate + 2 NADH + 2 H+ (R00286, EC 1.1.1.22). Catalysed by UDPglucose 6-dehydrogenase: T478_0134.
- Xylitol <=> D-Xylulose. Xylitol + NAD+ <=> D-Xylulose + NADH + H+ (R01896, EC 1.1.1.14). Catalysed by L-iditol 2-dehydrogenase: T478_0891.
- D-Glucose 1-phosphate => UDP-glucose. UTP + D-Glucose 1-phosphate <=> Diphosphate + UDP-glucose (R00289, EC 2.7.7.9). Catalysed by UTP--glucose-1-phosphate uridylyltransferase: T478_0135.
